A KEGG organism pathway
Organism: Candidatus Filomicrobium marinum Y (Prokaryotes > Bacteria > Alphaproteobacteria > Filomicrobium)
Derived from the reference map by orthology, which does not show that the pathway is active here.

[Genes]
  BN1229_v1_0816: Endonuclease III [K10773; EC 3.2.2.-, 4.2.99.18]
  nth (BN1229_v1_1514): Endonuclease III [K10773; EC 3.2.2.-, 4.2.99.18]
  BN1229_v1_3867: Adenine glycosylase [K03575; EC 3.2.2.31]
  mutM (BN1229_v1_1286): Formamidopyrimidine-DNA glycosylase [K10563; EC 3.2.2.23, 4.2.99.18]
  BN1229_v1_0869: Iron-sulfur cluster assembly protein HesB [K01247; EC 3.2.2.21]
  tag (BN1229_v1_0127): DNA-3-methyladenine glycosylase [K01246; EC 3.2.2.20]
  BN1229_v1_0662: Uracil-DNA glycosylase [K21929; EC 3.2.2.27]
  BN1229_v1_2895: Uracil-DNA glycosylase superfamily protein [K21929; EC 3.2.2.27]
  BN1229_v1_3899: putative phage DNA polymerase [K21929; EC 3.2.2.27]
  BN1229_v1_2597: Exodeoxyribonuclease III [K01142; EC 3.1.11.2]
  polA (BN1229_v1_1539): DNA polymerase I [K02335; EC 2.7.7.7]
  recJ (BN1229_v1_0521): putative single-strand DNA-specific exonuclease RecJ [K07462; EC 3.1.-.-]
  ligA (BN1229_v1_3984): DNA ligase, NAD(+)-dependent [K01972; EC 6.5.1.2]

Name of this pathway: Base excision repair - Candidatus Filomicrobium marinum Y
KEGG pathway fiy03410
Class: Genetic Information Processing > Replication and repair
